Organism: Aegilops tauschii
Source: MapMan bin assignment (PLAZA 5.0)

Genes assigned to this bin (1):
- AET3Gv20410700

MapMan bin: RNA biosynthesis > RNA polymerase II-dependent transcription > transcription co-activation > MEDIATOR complex > tail module > component MED3/MED27
Identifier: 15.3.4.4.3.2
Parent bin: RNA biosynthesis > RNA polymerase II-dependent transcription > transcription co-activation > MEDIATOR complex > tail module
